MapMan bin: RNA processing > RNA modification > N6-threonylcarbamoylation
Species: Trifolium pratense
Database: MapMan bin assignment (PLAZA 5.0)
Identifier: 16.5.2
Parent bin: RNA processing > RNA modification
Child terms with annotated genes: RNA processing > RNA modification > N6-threonylcarbamoylation > threonylcarbamoyl-AMP synthase (SUA5) (2); RNA processing > RNA modification > N6-threonylcarbamoylation > KEOPS/EKC threonylcarbamoyl-AMP synthase complex (6); RNA processing > RNA modification > N6-threonylcarbamoylation > mitochondrial tRNA threonylcarbamoyl transferase (1); RNA processing > RNA modification > N6-threonylcarbamoylation > tRNA adenine-N6-methyltransferase (1)

RNA processing > RNA modification > N6-threonylcarbamoylation > threonylcarbamoyl-AMP synthase (SUA5) (2):
TPR.G14866, TPR.G15569

RNA processing > RNA modification > N6-threonylcarbamoylation > KEOPS/EKC threonylcarbamoyl-AMP synthase complex (6):
- TPR.G12084
- TPR.G19178
- TPR.G19494
- TPR.G25688
- TPR.G33626
- TPR.G37811

RNA processing > RNA modification > N6-threonylcarbamoylation > mitochondrial tRNA threonylcarbamoyl transferase (1):
- TPR.G7589

RNA processing > RNA modification > N6-threonylcarbamoylation > tRNA adenine-N6-methyltransferase (1):
TPR.G5304
